beta-Lactam resistance - Pandoraea commovens
KEGG pathway pcom01501
Organism: Pandoraea commovens (Prokaryotes > Bacteria > Betaproteobacteria > Pandoraea)
The steps and any description are KEGG's general ones. This genome's genes are matched to them by orthology.
Class: Human Diseases > Drug resistance: antimicrobial

The beta-lactam antibiotics are the most widely used group of antibiotics, which exert their effect by interfering with the structural crosslinking of peptidoglycans in bacterial cell walls. Over the past decades, a rapid increase in the number of beta-lactam-resistant clinical isolates is observed. Bacterial resistance to beta-lactam antibiotics can be achieved by any of the following strategies: producing inactivating enzymes called beta-lactamases, altering the beta-lactam targets of penicillin-binding proteins (PBPs), reducing transport of beta-lactams into the periplasmic space via changes in porins, and using the mechanisms for exclusion of beta-lactams by way of efflux pumps. Resistance may result from intrinsic properties of organisms, through gene mutations, and through plasmid- and transposon-specified genes.

Interactions and regulation (reference wiring, genes placed by orthology):
  Key: -> activation, -| inhibition, => induced expression, =| repressed expression, --- binding, -+- dissociation, ..> indirect effect, -/- lost interaction, ... state change.
  NTU39_00730 [ampC] -| beta-Lactam antibiotics
  beta-Lactam antibiotics -| NTU39_04035 [mrcA]/NTU39_16075 [mrcA]/NTU39_24910 [mrcA]; mrdA; NTU39_18970 [ftsI]/NTU39_23945 [ftsI]; the complex of NTU39_12915 [acrB]/NTU39_19675 [acrB]/NTU39_20365 [mexY] + NTU39_08580 [acrA] group (NTU39_08580 [acrA], NTU39_12910 [acrA], NTU39_19680 [acrA], NTU39_20370 [mexX]) + adeC group (adeC, NTU39_22970 [tolC], NTU39_08090 [oprM], NTU39_11710 [oprM], NTU39_12990 [oprM], NTU39_20360 [oprM], NTU39_20725 [oprM], NTU39_24090 [oprM])
  beta-Lactam antibiotics -> NTU39_13795 [oppD] (indirect effect)
  NTU39_13795 [oppD] -> nagZ (indirect effect)

Genes:
  nagZ (NTU39_22260): beta-N-acetylhexosaminidase [K01207; EC 3.2.1.52]
  NTU39_00730: beta-lactamase [K01467; EC 3.5.2.6]
  NTU39_08580: efflux RND transporter periplasmic adaptor subunit [K03585]
  NTU39_12910: efflux RND transporter periplasmic adaptor subunit [K03585]
  NTU39_19680: efflux RND transporter periplasmic adaptor subunit [K03585]
  NTU39_18970: penicillin-binding protein 2 [K03587; EC 3.4.16.4]
  NTU39_23945: penicillin-binding protein 2 [K03587; EC 3.4.16.4]
  NTU39_04035: transglycosylase domain-containing protein [K05366; EC 2.4.99.28, 3.4.16.4]
  NTU39_16075: penicillin-binding protein 1A [K05366; EC 2.4.99.28, 3.4.16.4]
  NTU39_24910: penicillin-binding protein 1A [K05366; EC 2.4.99.28, 3.4.16.4]
  mrdA (NTU39_01350): penicillin-binding protein 2 [K05515; EC 3.4.16.4]
  NTU39_22970: TolC family outer membrane protein [K12340]
  NTU39_13795: ABC transporter ATP-binding protein [K15583]
  NTU39_20370: efflux RND transporter periplasmic adaptor subunit [K18094]
  NTU39_20365: multidrug efflux RND transporter permease subunit [K18095]
  NTU39_12915: efflux RND transporter permease subunit [K18138]
  NTU39_19675: efflux RND transporter permease subunit [K18138]
  NTU39_08090: efflux transporter outer membrane subunit [K18139]
  NTU39_11710: efflux transporter outer membrane subunit [K18139]
  NTU39_12990: efflux transporter outer membrane subunit [K18139]
  adeC (NTU39_19670): AdeC/AdeK/OprM family multidrug efflux complex outer membrane factor [K18139]
  NTU39_20360: efflux transporter outer membrane subunit [K18139]
  NTU39_20725: efflux transporter outer membrane subunit [K18139]
  NTU39_24090: efflux transporter outer membrane subunit [K18139]
